Organism: Arthrobacter rhombi. Proteins placed by automatic annotation (unreviewed entries).

Sub-pathway: GMP from XMP (L-Gln route)
Step 1 of 1: GMP synthase (glutamine-hydrolyzing) (EC 6.3.5.2). Genes: guaA (FM101_10925, A0A1R4GJA3)
  XMP + L-glutamine + ATP + H2O = GMP + L-glutamate + AMP + diphosphate + 2 H(+) [RHEA:11680]

Pathway: GMP biosynthesis (purine metabolism) in Arthrobacter rhombi.
